# Solute transport > porins > voltage-gated anion channel (VDAC)

Organism: Brassica oleracea
Source: MapMan bin assignment (PLAZA 5.0)

Genes assigned to this bin (15):
- BolC1t05948H
- BolC2t06679H
- BolC2t10916H
- BolC2t12506H
- BolC3t16233H
- BolC3t18220H
- BolC4t22549H
- BolC4t23203H
- BolC5t35130H
- BolC6t40398H
- BolC7t45079H
- BolC9t53981H
- BolC9t57255H
- BolC9t57784H
- BolC9t59047H

Identifier: 24.4.1
Parent bin: Solute transport > porins
